Heme A biosynthesis in Solibacillus silvestris StLB046

Class: Porphyrin-containing compound metabolism. Proteins placed by automatic annotation (unreviewed entries).

Sub-pathway: heme A from heme O
Step 1 of 1: heme a synthase (EC 1.17.99.9). Genes: ctaA (SSIL_3133, F2F737)
  Fe(II)-heme o + 2 A + H2O = Fe(II)-heme a + 2 AH2 [RHEA:63388]
